Vitamins and Cofactor Biosynthesis in Zobellia uliginosa MAR 2009 138
Subsystem of EMBL GEMs Zobellia uliginosa MAR 2009 138, a genome-scale metabolic model of Zobellia uliginosa MAR 2009 138. It holds 6 reactions and 4 genes.
The model file names no subsystems; reactions are grouped by the subsystem or pathway that their identifiers have in BiGG, VMH, KEGG or MetaCyc, so a group may be only a fragment of its pathway.

- CoA + H2O => 2 H+ + Pantetheine 4'-phosphate + Adenosine 3',5'-bisphosphate in the cytosol. Acyl Carrier Protein Synthase (EC 3.6.1.-), encoded by WP_038234663.1.
- 2 S-Adenosyl-L-methionine + Coproporphyrinogen III + 2 NADPH + 2 Ferredoxin (oxidized form 4:2) => 2 CO2 + 2 5'-Deoxyadenosine + 2 H+ + 2 L-Methionine + 2 NADP+ + Protoporphyrinogen IX + 2 Ferredoxin (reduced form 4:2) in the cytosol. Oxygen Independent coproporphyrinogen-III oxidase, encoded by WP_038237784.1.
- 4-Amino-5-hydroxymethyl-2-methylpyrimidine + CTP => 4-Amino-2-methyl-5-phosphomethylpyrimidine + CDP + H+ in the cytosol. Hydroxymethylpyrimidine kinase (CTP), encoded by WP_038233944.1.
- 4-Amino-5-hydroxymethyl-2-methylpyrimidine + UTP => 4-Amino-2-methyl-5-phosphomethylpyrimidine + H+ + UDP in the cytosol. Hydroxymethylpyrimidine kinase (UTP), encoded by WP_038233944.1.
- 4-Amino-5-hydroxymethyl-2-methylpyrimidine + GTP => 4-Amino-2-methyl-5-phosphomethylpyrimidine + GDP + H+ in the cytosol. Hydroxymethylpyrimidine kinase (GTP), encoded by WP_038233944.1.
- D-4'-Phosphopantothenate + CTP + L-Cysteine => N-((R)-4-Phosphopantothenoyl)-L-cysteine + CDP + H+ + Phosphate in the cytosol. Phosphopantothenate-cysteine ligase (EC 6.3.2.5), encoded by WP_038232446.1.

Genes: WP_038234663.1, WP_038237784.1, WP_038233944.1, WP_038232446.1